# Chloroalkane and chloroalkene degradation - Parasedimentitalea psychrophila
KEGG pathway ppso00625
Organism: Parasedimentitalea psychrophila (Prokaryotes > Bacteria > Alphaproteobacteria > Parasedimentitalea)
Genes are placed on KEGG's reference pathway by orthology. The organism may not use every step.
Class: Metabolism > Xenobiotics biodegradation and metabolism

Reactions:
* 1,2-Dichloroethane => 2-Chloroethanol. 1,2-Dichloroethane + H2O <=> 2-Chloroethanol + Hydrochloric acid (R05284, EC 3.8.1.5). Catalysed by haloalkane dehalogenase: QPJ95_18475.
* Chloroacetaldehyde => Chloroacetic acid. Chloroacetaldehyde + NAD+ + H2O <=> Chloroacetic acid + NADH + H+ (R05286, EC 1.2.1.3). Catalysed by aldehyde dehydrogenase (NAD+): QPJ95_22090, QPJ95_07105, QPJ95_08910, QPJ95_09010.
* Chloroacetic acid => Glycolate. Chloroacetic acid + H2O <=> Glycolate + Hydrochloric acid (R05287, EC 3.8.1.2). Catalysed by 2-haloacid dehalogenase: QPJ95_04310, QPJ95_06840.
* trans-1,3-Dichloropropene => trans-3-Chloro-2-propene-1-ol. trans-1,3-Dichloropropene + H2O <=> trans-3-Chloro-2-propene-1-ol + Hydrochloric acid (R05367, EC 3.8.1.5). Catalysed by haloalkane dehalogenase: QPJ95_18475.
* trans-3-Chloro-2-propene-1-ol => trans-3-Chloroallyl aldehyde. trans-3-Chloro-2-propene-1-ol + NAD+ <=> trans-3-Chloroallyl aldehyde + NADH + H+ (R05233, EC 1.1.1.1). Catalysed by S-(hydroxymethyl)glutathione dehydrogenase / alcohol dehydrogenase: QPJ95_11495.
* trans-3-Chloroallyl aldehyde => trans-3-Chloroacrylic acid. trans-3-Chloroallyl aldehyde + H2O <=> trans-3-Chloroacrylic acid + 2 H+ (R05237, EC 1.2.1.3). Catalysed by aldehyde dehydrogenase (NAD+): QPJ95_22090, QPJ95_07105, QPJ95_08910, QPJ95_09010.
* cis-1,3-Dichloropropene => cis-3-Chloro-2-propene-1-ol. cis-1,3-Dichloropropene + H2O <=> cis-3-Chloro-2-propene-1-ol + Hydrochloric acid (R05368, EC 3.8.1.5). Catalysed by haloalkane dehalogenase: QPJ95_18475.
* cis-3-Chloro-2-propene-1-ol => cis-3-Chloroallyl aldehyde. cis-3-Chloro-2-propene-1-ol + NAD+ <=> cis-3-Chloroallyl aldehyde + NADH + H+ (R05234, EC 1.1.1.1). Catalysed by S-(hydroxymethyl)glutathione dehydrogenase / alcohol dehydrogenase: QPJ95_11495.
* cis-3-Chloroallyl aldehyde => cis-3-Chloroacrylic acid. cis-3-Chloroallyl aldehyde + H2O <=> cis-3-Chloroacrylic acid + 2 H+ (R05238, EC 1.2.1.3). Catalysed by aldehyde dehydrogenase (NAD+): QPJ95_22090, QPJ95_07105, QPJ95_08910, QPJ95_09010.
